Pathway: Ribosome biogenesis in eukaryotes - Prescottella soli
KEGG pathway psow03008
Organism: Prescottella soli (Prokaryotes > Bacteria > Actinomycetota > Prescottella)
Genes are placed on KEGG's reference pathway by orthology. The organism may not use every step.
Only part of this genome's gene assignments is listed here.
Class: Genetic Information Processing > Translation

[Genes]
  rnc (ABI214_22780): ribonuclease III [K03685; EC 3.1.26.3]
  orn (ABI214_23085): oligoribonuclease [K13288; EC 3.1.-.-]
